L-lysine degradation via saccharopine pathway in Paenibacillus solani

Class: Amino-acid degradation. Proteins placed by automatic annotation (unreviewed entries).

Sub-pathway: glutaryl-CoA from L-lysine
Step 6 of 6: dihydrolipoyllysine-residue succinyltransferase (EC 2.3.1.61). Genes: AM231_12530 (A0A0M1P786)
  N(6)-[(R)-dihydrolipoyl]-L-lysyl-[protein] + succinyl-CoA = N(6)-[(R)-S(8)-succinyldihydrolipoyl]-L-lysyl-[protein] + CoA [RHEA:15213]
